# Protein translocation > mitochondrion > outer mitochondrion membrane SAM insertion system

Organism: Zostera marina
Source: MapMan bin assignment (PLAZA 5.0)

Protein translocation > mitochondrion > outer mitochondrion membrane SAM insertion system > component SAM/Tob55 (2):
- Zosma01g17950
- Zosma06g21160

Protein translocation > mitochondrion > outer mitochondrion membrane SAM insertion system > component Metaxin (1):
Zosma04g16400

Identifier: 23.2.2
Parent bin: Protein translocation > mitochondrion
Child terms with annotated genes: Protein translocation > mitochondrion > outer mitochondrion membrane SAM insertion system > component SAM/Tob55 (2); Protein translocation > mitochondrion > outer mitochondrion membrane SAM insertion system > component Metaxin (1)
